Guanine degradation in Streptomyces clavuligerus

Class: Purine metabolism. Proteins placed by automatic annotation (unreviewed entries).

Sub-pathway: xanthine from guanine
Step 1 of 1: guanine deaminase (EC 3.5.4.3). Genes: guaD (SCLAV_3530, E2Q197)
  guanine + H2O + H(+) = xanthine + NH4(+) [RHEA:14665]
